Carnitine metabolism in Zhengella mangrovi

Class: Amine and polyamine metabolism. Proteins placed by automatic annotation (unreviewed entries).

Member: carnitine 3-dehydrogenase (EC 1.1.1.108). Genes: CSC94_04295 (A0A2G1QRS8)
  carnitine + NAD(+) = 3-dehydrocarnitine + NADH + H(+) [RHEA:19265]
